Organism: Marchantia polymorpha
Source: MapMan bin assignment (PLAZA 5.0)

Factor (1):
Mapoly0001s0532

Factor (1):
Mapoly0010s0156

Factor (1):
Mapoly0079s0006

Stabilizing factor (1):
Mapoly0043s0097

Factor (1):
Mapoly0029s0024

Factor (1):
Mapoly0032s0089

Chaperone-like factor (1):
Mapoly0186s0009

Factor (1):
Mapoly0068s0066

Factor (1):
Mapoly0023s0120

PsbA-translation activator (1):
Mapoly0022s0049

Factor (1):
Mapoly0002s0242

PsbJ/psbN-translation activator (1):
Mapoly0038s0061

Thioredoxin (1):
Mapoly0164s0015

LHCII-stabilizing factor (1):
Mapoly0001s0043

Membrane fusion protein (1):
Mapoly0058s0048

Thylakoid biogenesis factor (1):
Mapoly0098s0038

Protein-folding catalyst (2):
Mapoly0156s0027, Mapoly0068s0106

Factor (1):
Mapoly0001s0169

Factor (1):
Mapoly0083s0037

Factor (1):
Mapoly0020s0149

HCF244-OHP factor complex (3):
Mapoly0013s0111, Mapoly0151s0005, Mapoly0065s0010

Regulatory protein (1):
Mapoly0049s0056

Regulatory protein (1):
Mapoly0042s0085

MapMan bin: Photosynthesis > photophosphorylation > photosystem II > assembly
Identifier: 1.1.1.3
Parent bin: Photosynthesis > photophosphorylation > photosystem II
Child terms with annotated genes: Photosynthesis > photophosphorylation > photosystem II > assembly > assembly factor (LPA1) (1); Photosynthesis > photophosphorylation > photosystem II > assembly > assembly factor (Psb29) (1); Photosynthesis > photophosphorylation > photosystem II > assembly > assembly factor (Psb32) (1); Photosynthesis > photophosphorylation > photosystem II > assembly > stabilizing factor (Psb33) (1); Photosynthesis > photophosphorylation > photosystem II > assembly > assembly factor (PAM68) (1); Photosynthesis > photophosphorylation > photosystem II > assembly > assembly factor (RBD1) (1); Photosynthesis > photophosphorylation > photosystem II > assembly > chaperone-like assembly factor (SCO2/CYO1) (1); Photosynthesis > photophosphorylation > photosystem II > assembly > assembly factor (TerC) (1); Photosynthesis > photophosphorylation > photosystem II > assembly > assembly factor (LTO1) (1); Photosynthesis > photophosphorylation > photosystem II > assembly > psbA-translation activator (HCF173) (1); Photosynthesis > photophosphorylation > photosystem II > assembly > assembly factor (LPA2) (1); Photosynthesis > photophosphorylation > photosystem II > assembly > psbJ/psbN-translation activator (LPE1) (1); Photosynthesis > photophosphorylation > photosystem II > assembly > thioredoxin (TRX-M) (1); Photosynthesis > photophosphorylation > photosystem II > assembly > LHCII-stabilizing factor  (SEP3) (1); Photosynthesis > photophosphorylation > photosystem II > assembly > membrane fusion protein (VIPP) (1); Photosynthesis > photophosphorylation > photosystem II > assembly > thylakoid biogenesis factor (CPSFL1) (1); Photosynthesis > photophosphorylation > photosystem II > assembly > protein-folding catalyst (FKBP20-2) (2); Photosynthesis > photophosphorylation > photosystem II > assembly > assembly factor (LPA3) (1); Photosynthesis > photophosphorylation > photosystem II > assembly > assembly factor (HCF106) (1); Photosynthesis > photophosphorylation > photosystem II > assembly > assembly factor (HCF136) (1); Photosynthesis > photophosphorylation > photosystem II > assembly > HCF244-OHP assembly factor complex (3); Photosynthesis > photophosphorylation > photosystem II > assembly > regulatory protein (Psb27) (1); Photosynthesis > photophosphorylation > photosystem II > assembly > regulatory protein (Psb28) (1)
